One subsystem of Gut microbiome atlas model msp_0724, a genome-scale metabolic model of unclassified Sutterellaceae (metagenomic species pangenome msp_0724): 11 reactions.
The model file names no subsystems; reactions are grouped by the subsystem or pathway that their identifiers have in BiGG, VMH, KEGG or MetaCyc, so a group may be only a fragment of its pathway.

1. UDPglucose 4-epimerase, EC 5.1.3.2
   UDP-glucose <-> UDP-galactose  (cytosol)

2. alpha-D-Glucoside glucohydrolase, EC 3.2.1.20, 3.2.1.26, 3.2.1.48
   H2O + Sucrose -> D-Glucose + D-Fructose  (cytosol)

3. Raffinose fructohydrolase, EC 3.2.1.26
   H2O + Melitose -> D-Fructose + Melibiose  (cytosol)

4. D-Galactonate hydro-lyase, EC 4.2.1.6
   D-Galactonate -> H2O + 2-Dehydro-3-deoxy-D-galactonate  (cytosol)

5. ATP:D-tagatose-6-phosphate 1-phosphotransferase, EC 2.7.1.11, 2.7.1.144, 2.7.1.145, 2.7.1.56
   ATP + D-Tagatose 6-phosphate -> ADP + D-Tagatose 1,6-biphosphate  (cytosol)

6. ITP:D-Tagatose 6-phosphate 1-phosphotransferase, EC 2.7.1.11
   ITP + D-Tagatose 6-phosphate <-> IDP + D-Tagatose 1,6-biphosphate  (cytosol)

7. CTP:D-Tagatose 6-phosphate 1-phosphotransferase, EC 2.7.1.11
   CTP + D-Tagatose 6-phosphate -> CDP + D-Tagatose 1,6-biphosphate  (cytosol)

8. UTP:D-Tagatose 6-phosphate 1-phosphotransferase, EC 2.7.1.11
   UTP + D-Tagatose 6-phosphate -> UDP + D-Tagatose 1,6-biphosphate  (cytosol)

9. Stachyose fructohydrolase, EC 3.2.1.26
   H2O + Stachyose -> D-Fructose + Manninotriose  (cytosol)

10. Protein-N(pai)-phosphohistidine:N-Acetyl-D-galactosamine, EC 2.7.1.69
   H+ + N-Acetyl-D-chondrosamine + Protein N-pros-phosphohistidine -> N-Acetyl-D-galactosamine 6-phosphate + Protein histidine  (cytosol)

11. Protein-N(pai)-phosphohistidine:D-Galactosamine, EC 2.7.1.69
   H+ + D-Chondrosamine + Protein N-pros-phosphohistidine -> D-Galactosamine 6-phosphate + Protein histidine  (cytosol)

Subsystem: Galactose metabolism